A KEGG organism pathway
Organism: Nitrosospira sp. NRS527 (Prokaryotes > Bacteria > Betaproteobacteria > Nitrosospira)
Derived from the reference map by orthology, which does not show that the pathway is active here.

[Reaction sequence 1]
(1) Acetyl-[acyl-carrier protein] + Malonyl-[acyl-carrier protein] => Acetoacetyl-[acp]. Acetyl-[acyl-carrier protein] + Malonyl-[acyl-carrier protein] <=> Acetoacetyl-[acp] + CO2 + Acyl-carrier protein (R04355, EC 2.3.1.179). Catalysed by 3-oxoacyl-[acyl-carrier-protein] synthase II: NNRS527_00349, NNRS527_01102.
(2) Acetoacetyl-[acp] <=> (3R)-3-Hydroxybutanoyl-[acyl-carrier protein]. (3R)-3-Hydroxybutanoyl-[acyl-carrier protein] + NADP+ <=> Acetoacetyl-[acp] + NADPH + H+ (R04533, EC 1.1.1.100). Catalysed by 3-oxoacyl-[acyl-carrier protein] reductase: NNRS527_01100, NNRS527_01396.
(3) (3R)-3-Hydroxybutanoyl-[acyl-carrier protein] <=> But-2-enoyl-[acyl-carrier protein]. (3R)-3-Hydroxybutanoyl-[acyl-carrier protein] <=> But-2-enoyl-[acyl-carrier protein] + H2O (R04428, EC 4.2.1.59). Catalysed by 3-hydroxyacyl-[acyl-carrier-protein] dehydratase: NNRS527_00672.
(4) But-2-enoyl-[acyl-carrier protein] <=> Butyryl-[acp]. Butyryl-[acp] + NAD+ <=> But-2-enoyl-[acyl-carrier protein] + NADH + H+ (R04429, EC 1.3.1.9). Catalysed by enoyl-[acyl-carrier protein] reductase I: NNRS527_02512. Alternatively: Butyryl-[acp] + NADP+ <=> But-2-enoyl-[acyl-carrier protein] + NADPH + H+ (R04430, EC 1.3.1.10). Catalysed by enoyl-[acyl-carrier protein] reductase I: NNRS527_02512.
(5) Butyryl-[acp] + Malonyl-[acyl-carrier protein] => 3-Oxohexanoyl-[acp]. Butyryl-[acp] + Malonyl-[acyl-carrier protein] <=> 3-Oxohexanoyl-[acp] + CO2 + Acyl-carrier protein (R04952, EC 2.3.1.179). Catalysed by 3-oxoacyl-[acyl-carrier-protein] synthase II: NNRS527_00349, NNRS527_01102.
(6) 3-Oxohexanoyl-[acp] <=> (3R)-3-Hydroxyhexanoyl-[acyl-carrier protein]. (3R)-3-Hydroxyhexanoyl-[acyl-carrier protein] + NADP+ <=> 3-Oxohexanoyl-[acp] + NADPH + H+ (R04953, EC 1.1.1.100). Catalysed by 3-oxoacyl-[acyl-carrier protein] reductase: NNRS527_01100, NNRS527_01396.
(7) (3R)-3-Hydroxyhexanoyl-[acyl-carrier protein] <=> trans-Hex-2-enoyl-[acp]. (3R)-3-Hydroxyhexanoyl-[acyl-carrier protein] <=> trans-Hex-2-enoyl-[acp] + H2O (R04954, EC 4.2.1.59). Catalysed by 3-hydroxyacyl-[acyl-carrier-protein] dehydratase: NNRS527_00672.
(8) trans-Hex-2-enoyl-[acp] <=> Hexanoyl-[acp]. Hexanoyl-[acp] + NAD+ <=> trans-Hex-2-enoyl-[acp] + NADH + H+ (R04955, EC 1.3.1.9). Catalysed by enoyl-[acyl-carrier protein] reductase I: NNRS527_02512. Alternatively: Hexanoyl-[acp] + NADP+ <=> trans-Hex-2-enoyl-[acp] + NADPH + H+ (R04956, EC 1.3.1.10). Catalysed by enoyl-[acyl-carrier protein] reductase I: NNRS527_02512.
(9) Hexanoyl-[acp] + Malonyl-[acyl-carrier protein] => 3-Oxooctanoyl-[acp]. Hexanoyl-[acp] + Malonyl-[acyl-carrier protein] <=> 3-Oxooctanoyl-[acp] + CO2 + Acyl-carrier protein (R04957, EC 2.3.1.179). Catalysed by 3-oxoacyl-[acyl-carrier-protein] synthase II: NNRS527_00349, NNRS527_01102.
(10) 3-Oxooctanoyl-[acp] <=> (3R)-3-Hydroxyoctanoyl-[acyl-carrier protein]. (3R)-3-Hydroxyoctanoyl-[acyl-carrier protein] + NADP+ <=> 3-Oxooctanoyl-[acp] + NADPH + H+ (R04536, EC 1.1.1.100). Catalysed by 3-oxoacyl-[acyl-carrier protein] reductase: NNRS527_01100, NNRS527_01396.
(11) (3R)-3-Hydroxyoctanoyl-[acyl-carrier protein] <=> trans-Oct-2-enoyl-[acp]. (3R)-3-Hydroxyoctanoyl-[acyl-carrier protein] <=> trans-Oct-2-enoyl-[acp] + H2O (R04537, EC 4.2.1.59). Catalysed by 3-hydroxyacyl-[acyl-carrier-protein] dehydratase: NNRS527_00672.
(12) trans-Oct-2-enoyl-[acp] <=> Octanoyl-[acp]. Octanoyl-[acp] + NAD+ <=> trans-Oct-2-enoyl-[acp] + NADH + H+ (R04958, EC 1.3.1.9). Catalysed by enoyl-[acyl-carrier protein] reductase I: NNRS527_02512. Alternatively: Octanoyl-[acp] + NADP+ <=> trans-Oct-2-enoyl-[acp] + NADPH + H+ (R04959, EC 1.3.1.10). Catalysed by enoyl-[acyl-carrier protein] reductase I: NNRS527_02512.
(13) Octanoyl-[acp] + Malonyl-[acyl-carrier protein] => 3-Oxodecanoyl-[acp]. Octanoyl-[acp] + Malonyl-[acyl-carrier protein] <=> 3-Oxodecanoyl-[acp] + CO2 + Acyl-carrier protein (R04960, EC 2.3.1.179). Catalysed by 3-oxoacyl-[acyl-carrier-protein] synthase II: NNRS527_00349, NNRS527_01102.
(14) 3-Oxodecanoyl-[acp] <=> (3R)-3-Hydroxydecanoyl-[acyl-carrier protein]. (3R)-3-Hydroxydecanoyl-[acyl-carrier protein] + NADP+ <=> 3-Oxodecanoyl-[acp] + NADPH (R04534, EC 1.1.1.100). Catalysed by 3-oxoacyl-[acyl-carrier protein] reductase: NNRS527_01100, NNRS527_01396.
(15) (3R)-3-Hydroxydecanoyl-[acyl-carrier protein] <=> trans-Dec-2-enoyl-[acp]. (3R)-3-Hydroxydecanoyl-[acyl-carrier protein] <=> trans-Dec-2-enoyl-[acp] + H2O (R04535, EC 4.2.1.59). Catalysed by 3-hydroxyacyl-[acyl-carrier-protein] dehydratase: NNRS527_00672.
(16) trans-Dec-2-enoyl-[acp] <=> Decanoyl-[acp]. Decanoyl-[acp] + NAD+ <=> trans-Dec-2-enoyl-[acp] + NADH + H+ (R04961, EC 1.3.1.9). Catalysed by enoyl-[acyl-carrier protein] reductase I: NNRS527_02512. Alternatively: Decanoyl-[acp] + NADP+ <=> trans-Dec-2-enoyl-[acp] + NADPH + H+ (R04962, EC 1.3.1.10). Catalysed by enoyl-[acyl-carrier protein] reductase I: NNRS527_02512.
(17) Decanoyl-[acp] + Malonyl-[acyl-carrier protein] => 3-Oxododecanoyl-[acp]. Decanoyl-[acp] + Malonyl-[acyl-carrier protein] <=> 3-Oxododecanoyl-[acp] + CO2 + Acyl-carrier protein (R04963, EC 2.3.1.179). Catalysed by 3-oxoacyl-[acyl-carrier-protein] synthase II: NNRS527_00349, NNRS527_01102.
(18) 3-Oxododecanoyl-[acp] <=> (3R)-3-Hydroxydodecanoyl-[acyl-carrier protein]. (3R)-3-Hydroxydodecanoyl-[acyl-carrier protein] + NADP+ <=> 3-Oxododecanoyl-[acp] + NADPH + H+ (R04964, EC 1.1.1.100). Catalysed by 3-oxoacyl-[acyl-carrier protein] reductase: NNRS527_01100, NNRS527_01396.
(19) (3R)-3-Hydroxydodecanoyl-[acyl-carrier protein] <=> trans-Dodec-2-enoyl-[acp]. (3R)-3-Hydroxydodecanoyl-[acyl-carrier protein] <=> trans-Dodec-2-enoyl-[acp] + H2O (R04965, EC 4.2.1.59). Catalysed by 3-hydroxyacyl-[acyl-carrier-protein] dehydratase: NNRS527_00672.
(20) trans-Dodec-2-enoyl-[acp] <=> Dodecanoyl-[acyl-carrier protein]. Dodecanoyl-[acyl-carrier protein] + NAD+ <=> trans-Dodec-2-enoyl-[acp] + NADH + H+ (R04724, EC 1.3.1.9). Catalysed by enoyl-[acyl-carrier protein] reductase I: NNRS527_02512. Alternatively: Dodecanoyl-[acyl-carrier protein] + NADP+ <=> trans-Dodec-2-enoyl-[acp] + NADPH + H+ (R04725, EC 1.3.1.10). Catalysed by enoyl-[acyl-carrier protein] reductase I: NNRS527_02512.
(21) Dodecanoyl-[acyl-carrier protein] + Malonyl-[acyl-carrier protein] => 3-Oxotetradecanoyl-[acp]. Dodecanoyl-[acyl-carrier protein] + Malonyl-[acyl-carrier protein] <=> 3-Oxotetradecanoyl-[acp] + CO2 + Acyl-carrier protein (R04726, EC 2.3.1.179). Catalysed by 3-oxoacyl-[acyl-carrier-protein] synthase II: NNRS527_00349, NNRS527_01102.
(22) 3-Oxotetradecanoyl-[acp] <=> (3R)-3-Hydroxytetradecanoyl-[acyl-carrier protein]. (3R)-3-Hydroxytetradecanoyl-[acyl-carrier protein] + NADP+ <=> 3-Oxotetradecanoyl-[acp] + NADPH + H+ (R04566, EC 1.1.1.100). Catalysed by 3-oxoacyl-[acyl-carrier protein] reductase: NNRS527_01100, NNRS527_01396.
(23) (3R)-3-Hydroxytetradecanoyl-[acyl-carrier protein] <=> trans-Tetradec-2-enoyl-[acp]. (3R)-3-Hydroxytetradecanoyl-[acyl-carrier protein] <=> trans-Tetradec-2-enoyl-[acp] + H2O (R04568, EC 4.2.1.59). Catalysed by 3-hydroxyacyl-[acyl-carrier-protein] dehydratase: NNRS527_00672.
(24) trans-Tetradec-2-enoyl-[acp] <=> Tetradecanoyl-[acp]. Tetradecanoyl-[acp] + NAD+ <=> trans-Tetradec-2-enoyl-[acp] + NADH + H+ (R04966, EC 1.3.1.9). Catalysed by enoyl-[acyl-carrier protein] reductase I: NNRS527_02512. Alternatively: Tetradecanoyl-[acp] + NADP+ <=> trans-Tetradec-2-enoyl-[acp] + NADPH + H+ (R04967, EC 1.3.1.10). Catalysed by enoyl-[acyl-carrier protein] reductase I: NNRS527_02512.
(25) Tetradecanoyl-[acp] + Malonyl-[acyl-carrier protein] => 3-Oxohexadecanoyl-[acp]. Tetradecanoyl-[acp] + Malonyl-[acyl-carrier protein] <=> 3-Oxohexadecanoyl-[acp] + CO2 + Acyl-carrier protein (R04968, EC 2.3.1.179). Catalysed by 3-oxoacyl-[acyl-carrier-protein] synthase II: NNRS527_00349, NNRS527_01102.
(26) 3-Oxohexadecanoyl-[acp] <=> (3R)-3-Hydroxypalmitoyl-[acyl-carrier protein]. (3R)-3-Hydroxypalmitoyl-[acyl-carrier protein] + NADP+ <=> 3-Oxohexadecanoyl-[acp] + NADPH + H+ (R04543, EC 1.1.1.100). Catalysed by 3-oxoacyl-[acyl-carrier protein] reductase: NNRS527_01100, NNRS527_01396.
(27) (3R)-3-Hydroxypalmitoyl-[acyl-carrier protein] <=> trans-Hexadec-2-enoyl-[acp]. (3R)-3-Hydroxypalmitoyl-[acyl-carrier protein] <=> trans-Hexadec-2-enoyl-[acp] + H2O (R04544, EC 4.2.1.59). Catalysed by 3-hydroxyacyl-[acyl-carrier-protein] dehydratase: NNRS527_00672.
(28) trans-Hexadec-2-enoyl-[acp] <=> Hexadecanoyl-[acp]. Hexadecanoyl-[acp] + NAD+ <=> trans-Hexadec-2-enoyl-[acp] + NADH + H+ (R04969, EC 1.3.1.9). Catalysed by enoyl-[acyl-carrier protein] reductase I: NNRS527_02512. Alternatively: Hexadecanoyl-[acp] + NADP+ <=> trans-Hexadec-2-enoyl-[acp] + NADPH + H+ (R04970, EC 1.3.1.10). Catalysed by enoyl-[acyl-carrier protein] reductase I: NNRS527_02512.

[Reaction sequence 2 (genes listed for only part of it)]
(1) Acetyl-CoA <=> Malonyl-CoA. ATP + Acetyl-CoA + HCO3- <=> ADP + Orthophosphate + Malonyl-CoA (R00742, EC 6.4.1.2). Catalysed by acetyl-CoA carboxylase, biotin carboxylase subunit: NNRS527_03083; acetyl-CoA carboxylase carboxyl transferase subunit alpha: NNRS527_02018; acetyl-CoA carboxylase carboxyl transferase subunit beta: NNRS527_02092; acetyl-CoA carboxylase biotin carboxyl carrier protein: NNRS527_03084.
(2) Malonyl-CoA => Malonyl-[acyl-carrier protein]. Malonyl-CoA + Acyl-carrier protein <=> CoA + Malonyl-[acyl-carrier protein] (R01626, EC 2.3.1.39). Catalysed by [acyl-carrier-protein] S-malonyltransferase: NNRS527_01099.
(3) From the substrate of step 1: Acetyl-CoA => Acetyl-[acyl-carrier protein]. Reaction R01624. No gene is listed for this step.
(4) Acetyl-[acyl-carrier protein] + Malonyl-[acyl-carrier protein] => Acetoacetyl-[acp]. Reaction R04355 (NNRS527_00349, NNRS527_01102), as in step 1 of reaction sequence 1.
* Alternative to steps 3-4: Acetyl-CoA + Malonyl-[acyl-carrier protein] => Acetoacetyl-[acp]. Acetyl-CoA + Malonyl-[acyl-carrier protein] <=> Acetoacetyl-[acp] + CoA + CO2 (R10707, EC 2.3.1.180). Catalysed by 3-oxoacyl-[acyl-carrier-protein] synthase III: NNRS527_01098.

[Further reactions]
* Hexadecanoic acid => Palmitoyl-CoA. ATP + Hexadecanoic acid + CoA <=> AMP + Palmitoyl-CoA + Diphosphate (R01280, EC 6.2.1.3). Catalysed by long-chain-fatty-acid---CoA ligase: NNRS527_00048, NNRS527_01705.
* Acyl-[acyl-carrier protein] + Malonyl-[acyl-carrier protein] => 3-Oxoacyl-[acyl-carrier protein]. Acyl-[acyl-carrier protein] + Malonyl-[acyl-carrier protein] <=> 3-Oxoacyl-[acyl-carrier protein] + CO2 + Acyl-carrier protein (R02768, EC 2.3.1.179). Catalysed by 3-oxoacyl-[acyl-carrier-protein] synthase II: NNRS527_00349, NNRS527_01102.
* 3-Oxoacyl-[acyl-carrier protein] <=> (3R)-3-Hydroxyacyl-[acyl-carrier protein]. (3R)-3-Hydroxyacyl-[acyl-carrier protein] + NADP+ <=> 3-Oxoacyl-[acyl-carrier protein] + NADPH + H+ (R02767, EC 1.1.1.100). Catalysed by 3-oxoacyl-[acyl-carrier protein] reductase: NNRS527_01100, NNRS527_01396.
* (3R)-3-Hydroxyacyl-[acyl-carrier protein] <=> trans-2,3-Dehydroacyl-[acyl-carrier protein]. (3R)-3-Hydroxyacyl-[acyl-carrier protein] <=> trans-2,3-Dehydroacyl-[acyl-carrier protein] + H2O (R10208, EC 4.2.1.59). Catalysed by 3-hydroxyacyl-[acyl-carrier-protein] dehydratase: NNRS527_00672.
* trans-2,3-Dehydroacyl-[acyl-carrier protein] <=> Acyl-[acyl-carrier protein]. Acyl-[acyl-carrier protein] + NAD+ <=> trans-2,3-Dehydroacyl-[acyl-carrier protein] + NADH + H+ (R01403, EC 1.3.1.9). Catalysed by enoyl-[acyl-carrier protein] reductase I: NNRS527_02512.
* trans-2,3-Dehydroacyl-[acyl-carrier protein] <=> Acyl-[acyl-carrier protein]. Acyl-[acyl-carrier protein] + NADP+ <=> trans-2,3-Dehydroacyl-[acyl-carrier protein] + NADPH + H+ (R01404, EC 1.3.1.10). Catalysed by enoyl-[acyl-carrier protein] reductase I: NNRS527_02512.
* Hexadecanoyl-[acp] + Malonyl-[acyl-carrier protein] => 3-Oxostearoyl-[acp]. Hexadecanoyl-[acp] + Malonyl-[acyl-carrier protein] <=> 3-Oxostearoyl-[acp] + Acyl-carrier protein + CO2 (R07762, EC 2.3.1.179). Catalysed by 3-oxoacyl-[acyl-carrier-protein] synthase II: NNRS527_00349, NNRS527_01102.
* 3-Oxostearoyl-[acp] <=> (3R)-3-Hydroxyoctadecanoyl-[acyl-carrier protein]. 3-Oxostearoyl-[acp] + NADPH + H+ <=> (3R)-3-Hydroxyoctadecanoyl-[acyl-carrier protein] + NADP+ (R07763, EC 1.1.1.100). Catalysed by 3-oxoacyl-[acyl-carrier protein] reductase: NNRS527_01100, NNRS527_01396.
* (3R)-3-Hydroxyoctadecanoyl-[acyl-carrier protein] <=> (2E)-Octadecenoyl-[acp]. (3R)-3-Hydroxyoctadecanoyl-[acyl-carrier protein] <=> (2E)-Octadecenoyl-[acp] + H2O (R07764, EC 2.3.1.-, 4.2.1.-). Catalysed by 3-hydroxyacyl-[acyl-carrier-protein] dehydratase: NNRS527_00672.
* (2E)-Octadecenoyl-[acp] <=> Octadecanoyl-[acyl-carrier protein]. (2E)-Octadecenoyl-[acp] + NADH + H+ <=> Octadecanoyl-[acyl-carrier protein] + NAD+ (R07765, EC 1.3.1.9). Catalysed by enoyl-[acyl-carrier protein] reductase I: NNRS527_02512.
* Long-chain fatty acid => Long-chain acyl-CoA. ATP + Long-chain fatty acid + CoA <=> AMP + Diphosphate + Long-chain acyl-CoA (R00390, EC 6.2.1.3). Catalysed by long-chain-fatty-acid---CoA ligase: NNRS527_00048, NNRS527_01705.

[Other genes on the map]
* NNRS527_00348: Acyl carrier protein [K02078]
* NNRS527_01101: Acyl carrier protein [K02078]
* NNRS527_02821: Acyl carrier protein [K02078]
* NNRS527_02883: Acyl carrier protein [K02078]

Name of this pathway: Fatty acid biosynthesis - Nitrosospira sp. NRS527
KEGG pathway niz00061
Class: Metabolism > Lipid metabolism

[Modules complete in this genome]
* beta-Oxidation, acyl-CoA synthesis (M00086)
* Fatty acid biosynthesis, initiation (M00082)
* Fatty acid biosynthesis, elongation (M00083)
